Pathway: Basal transcription factors - Methanospirillum purgamenti
KEGG pathway mrtj03022
Organism: Methanospirillum purgamenti (Prokaryotes > Archaea > Methanobacteriota > Methanospirillum)
Projected from a reference pathway through KEGG orthologs, so not all of it need apply to this organism.
Class: Genetic Information Processing > Transcription

## Genes
KHC33_00060: transcription initiation factor IIB [K03124]
KHC33_08675: TATA-box-binding protein [K03120]
KHC33_10505: TATA-box-binding protein [K03120]
KHC33_02895: transcription factor [K03136]
KHC33_08870: ATP-dependent DNA helicase [K10844; EC 5.6.2.3]
